A KEGG organism pathway
Organism: Sulfurimonas xiamenensis (Prokaryotes > Bacteria > Campylobacterota > Sulfurimonas)
The steps and any description are KEGG's general ones. This genome's genes are matched to them by orthology.
Only part of this genome's gene assignments is listed here.

Genes:
  metH (FJR47_09325): methionine synthase [K00548; EC 2.1.1.13]
  FJR47_05870: serine hydroxymethyltransferase [K00600; EC 2.1.2.1]
  FJR47_08445: serine hydroxymethyltransferase [K00600; EC 2.1.2.1]
  FJR47_03840: 5-formyltetrahydrofolate cyclo-ligase [K01934; EC 6.3.3.2]

Name of this pathway: Folate transport and metabolism - Sulfurimonas xiamenensis
KEGG pathway suln04981
Class: Organismal Systems > Digestive system
